Enzyme classification > EC_2 transferases > EC_2 > 2 transferase transferring aldehyde or ketonic group
Ostreococcus lucimarinus, MapMan bin assignment (Mercator4 X4, Ensembl Plants 39)

Identifier: 50.2.2
Parent bin: Enzyme classification > EC_2 transferases

Genes assigned to this bin (1):
- OSTLU_28085 (predicted protein)
